Biotin biosynthesis in Pelagibacterium halotolerans B2

Genome GCF_000230555.1 (Alphaproteobacteria); 5 of 8 orthologous groups present.

- UbiE, Ubiquinone/menaquinone biosynthesis C-methylase UbiE/MenG (COG2226): KKY_RS04165 (WP_014130054.1, 207 aa), KKY_RS09750 (WP_014131171.1, 322 aa), KKY_RS10150 (WP_014131249.1, 277 aa), KKY_RS14400 (WP_014132102.1, 244 aa), KKY_RS16670 (WP_041529591.1, 254 aa)
- CypX, Cytochrome P450 (COG2124; EC 1.14.14.46): KKY_RS07310 (WP_014130676.1, 417 aa)
  a C2-C8-saturated long-chain fatty acyl-[ACP] + 2 reduced [flavodoxin] + 3 O2 = 6-carboxyhexanoyl-[ACP] + a fatty aldehyde + 2 oxidized [flavodoxin] + 3 H2O + 3 H(+)
- BioF, 7-keto-8-aminopelargonate synthetase (COG0156; EC 2.3.1.47): KKY_RS01875 (WP_014129583.1, 426 aa), KKY_RS02700 (WP_014129755.1, 396 aa)
  6-carboxyhexanoyl-[ACP] + L-alanine + H(+) = (8S)-8-amino-7-oxononanoate + holo-[ACP] + CO2
- BioA, Adenosylmethionine-8-amino-7-oxononanoate aminotransferase (COG0161; EC 2.6.1.62): KKY_RS01160 (WP_014129436.1, 456 aa), KKY_RS11000 (WP_014131422.1, 442 aa)
  (8S)-8-amino-7-oxononanoate + S-adenosyl-L-methionine = S-adenosyl-4-methylsulfanyl-2-oxobutanoate + (7R,8S)-7,8-diammoniononanoate
- BirA2, Biotin-protein ligase (COG0340; EC 6.3.4.15): KKY_RS06390 (WP_014130500.1, 277 aa)
  biotin + L-lysyl-[protein] + ATP = N(6)-biotinyl-L-lysyl-[protein] + AMP + diphosphate + H(+)
Not found in this genome: BioW (COG1424), BioD (COG0132), BioB (COG0502)
